One subsystem of EMBL GEMs Halomonas desiderata SP1, a genome-scale metabolic model of Halomonas desiderata SP1: 4 reactions and 2 genes.
The model file names no subsystems; reactions are grouped by the subsystem or pathway that their identifiers have in BiGG, VMH, KEGG or MetaCyc, so a group may be only a fragment of its pathway.

1. Quinon:iron(III) oxidoreductase
   2 Fe3+ [extracellular space] + Ubiquinol [cytosol] -> 2 Fe2+ [extracellular space] + 2 H+ [extracellular space] + Ubiquinone [cytosol]

2. NADH dehydrogenase
   3 H+ [cytosol] + NADH [cytosol] + Ubiquinone [cytosol] -> NAD+ [cytosol] + 2 H+ [extracellular space] + Ubiquinol [cytosol]
   Genes: WP_086510935.1

3. Cytochrome b Cytochrome c electron transfer
   Ferrocytochrome c C42H53FeN8O6S2 + Ferricytochrome c <-> Ferricytochrome b + Ferrocytochrome C  (cytosol)
   Genes: WP_086511701.1

4. Cytochrome b Menaquinone oxidoreductase
   Menaquinol 8 [cytosol] + 2 Ferricytochrome b [cytosol] -> Menaquinone 8 [cytosol] + 2 H+ [periplasm] + 2 Ferrocytochrome c C42H53FeN8O6S2 [cytosol]

Genes: WP_086511701.1, WP_086510935.1

Subsystem: Energy Metabolism